Organism: Lotus japonicus
Source: MapMan bin assignment (MapMan store resource 543)

Genes assigned to this bin (1):
- lotjagi5g1v0313700

MapMan bin: Amino acid metabolism > glutamate group amino acid biosynthesis > histidine > imidazoleglycerol-phosphate dehydratase
Identifier: 4.1.2.6
Parent bin: Amino acid metabolism > glutamate group amino acid biosynthesis > histidine
